Organism: Georgenia ruanii. Proteins placed by automatic annotation (unreviewed entries).

Sub-pathway: UDP-alpha-D-glucuronate from UDP-alpha-D-glucose
Step 1 of 1: UDP-glucose 6-dehydrogenase (EC 1.1.1.22). Genes: GB882_02940 (A0A7J9USL5), GB882_16010 (A0A7J9UZY4)
  UDP-alpha-D-glucose + 2 NAD(+) + H2O = UDP-alpha-D-glucuronate + 2 NADH + 3 H(+) [RHEA:23596]

Pathway: UDP-alpha-D-glucuronate biosynthesis (nucleotide-sugar biosynthesis) in Georgenia ruanii.
